# Borrelia miyamotoi Yekat-6

Carbohydrate-active enzymes of this genome, by CAZy family (locus or protein name [GenBank protein]).
Taxonomy ID: 47466
Lineage: cellular organisms; Bacteria; Pseudomonadati; Spirochaetota; Spirochaetia; Spirochaetales; Borreliaceae; Borrelia
Glycoside Hydrolases (GH) in 7 proteins; GlycosylTransferases (GT) in 5 proteins; Carbohydrate Esterases (CE) in 1 proteins; Carbohydrate-Binding Modules (CBM) in 3 proteins

GH3
  CNO14_04245 [ATQ15168.2]
  CNO14_01180 [ATQ14632.1]
GH23
  CNO14_02965 [ATQ15203.1]
GH63
  CNO14_02395 [ATQ14834.1]
GH77
  CNO14_03455 (MalQ) [ATQ15024.1]
GH170
  CNO14_04255 [ATQ15220.1]
GHnc
  CNO14_01625 [ATQ14704.1]
GT4
  CNO14_02005 [ATQ14770.1]
GT28
  CNO14_00410 (MurG) [ATQ14500.1]
GT51
  CNO14_00595 [ATQ14530.1]
GT119
  CNO14_00660 [ATQ14541.1]
  CNO14_02750 (FtsW) [ATQ15199.1]
CE9
  CNO14_03520 (NagA) [ATQ15035.1]
CBM50
  CNO14_00435 [ATQ14505.1]
CBM50+CBM50
  CNO14_02950 [ATQ14939.1]
CBM50+CBM50+CBM50+CBM50+CBM50
  CNO14_01150 [ATQ14627.2]